A KEGG organism pathway
Organism: Lacibacter sediminis (Prokaryotes > Bacteria > Bacteroidota > Lacibacter)
Genes are placed on KEGG's reference pathway by orthology. The organism may not use every step.

## Reaction sequence 1
1. 5-Phospho-alpha-D-ribose 1-diphosphate <=> 1-(5-Phospho-D-ribosyl)-ATP. 1-(5-Phospho-D-ribosyl)-ATP + Diphosphate <=> ATP + 5-Phospho-alpha-D-ribose 1-diphosphate (R01071, EC 2.4.2.17). Catalysed by ATP phosphoribosyltransferase: H4075_12560.
2. 1-(5-Phospho-D-ribosyl)-ATP => Phosphoribosyl-AMP. 1-(5-Phospho-D-ribosyl)-ATP + H2O <=> Phosphoribosyl-AMP + Diphosphate (R04035, EC 3.6.1.31). Catalysed by phosphoribosyl-AMP cyclohydrolase / phosphoribosyl-ATP pyrophosphohydrolase: H4075_09055.
3. Phosphoribosyl-AMP => 5-(5-Phospho-D-ribosylaminoformimino)-1-(5-phosphoribosyl)-imidazole-4-carboxamide. Phosphoribosyl-AMP + H2O <=> 5-(5-Phospho-D-ribosylaminoformimino)-1-(5-phosphoribosyl)-imidazole-4-carboxamide (R04037, EC 3.5.4.19). Catalysed by phosphoribosyl-AMP cyclohydrolase / phosphoribosyl-ATP pyrophosphohydrolase: H4075_09055.
4. 5-(5-Phospho-D-ribosylaminoformimino)-1-(5-phosphoribosyl)-imidazole-4-carboxamide <=> N-(5'-Phospho-D-1'-ribulosylformimino)-5-amino-1-(5''-phospho-D-ribosyl)-4-imidazolecarboxamide (R04640, EC 5.3.1.16). Catalysed by phosphoribosylformimino-5-aminoimidazole carboxamide ribotide isomerase: hisA (H4075_10360).
5. N-(5'-Phospho-D-1'-ribulosylformimino)-5-amino-1-(5''-phospho-D-ribosyl)-4-imidazolecarboxamide => D-erythro-1-(Imidazol-4-yl)glycerol 3-phosphate. N-(5'-Phospho-D-1'-ribulosylformimino)-5-amino-1-(5''-phospho-D-ribosyl)-4-imidazolecarboxamide + L-Glutamine <=> D-erythro-1-(Imidazol-4-yl)glycerol 3-phosphate + 1-(5'-Phosphoribosyl)-5-amino-4-imidazolecarboxamide + L-Glutamate (R04558, EC 4.3.2.10). Catalysed by imidazole glycerol-phosphate synthase subunit HisF: hisF (H4075_09050); imidazole glycerol-phosphate synthase subunit HisH: hisH (H4075_10355).
6. D-erythro-1-(Imidazol-4-yl)glycerol 3-phosphate => 3-(Imidazol-4-yl)-2-oxopropyl phosphate. D-erythro-1-(Imidazol-4-yl)glycerol 3-phosphate <=> 3-(Imidazol-4-yl)-2-oxopropyl phosphate + H2O (R03457, EC 4.2.1.19). Catalysed by imidazoleglycerol-phosphate dehydratase / histidinol-phosphatase: hisB (H4075_12585).
7. 3-(Imidazol-4-yl)-2-oxopropyl phosphate <=> L-Histidinol phosphate. L-Histidinol phosphate + 2-Oxoglutarate <=> 3-(Imidazol-4-yl)-2-oxopropyl phosphate + L-Glutamate (R03243, EC 2.6.1.9). Catalysed by histidinol-phosphate aminotransferase: H4075_04520, hisC (H4075_12575).
8. L-Histidinol phosphate => L-Histidinol. L-Histidinol phosphate + H2O <=> L-Histidinol + Orthophosphate (R03013, EC 3.1.3.15). Catalysed by imidazoleglycerol-phosphate dehydratase / histidinol-phosphatase: hisB.
9. L-Histidinol => L-Histidinal. L-Histidinol + NAD+ <=> L-Histidinal + NADH + H+ (R03012, EC 1.1.1.23). Catalysed by histidinol dehydrogenase: hisD (H4075_12565).
10. L-Histidinal => L-Histidine. L-Histidinal + H2O + NAD+ <=> L-Histidine + NADH + H+ (R01163, EC 1.1.1.23). Catalysed by histidinol dehydrogenase: hisD.

## Reaction sequence 2 (genes listed for only part of it)
1. L-Histidine => Urocanate. L-Histidine <=> Urocanate + Ammonia (R01168, EC 4.3.1.3). Catalysed by histidine ammonia-lyase: hutH (H4075_14040).
2. Urocanate => 4-Imidazolone-5-propanoate. 4-Imidazolone-5-propanoate <=> Urocanate + H2O (R02914, EC 4.2.1.49). Catalysed by urocanate hydratase: hutU (H4075_14035).
3. 4-Imidazolone-5-propanoate => N-Formimino-L-glutamate. 4-Imidazolone-5-propanoate + H2O <=> N-Formimino-L-glutamate (R02288, EC 3.5.2.7). Catalysed by imidazolonepropionase: H4075_09185.
4. N-Formimino-L-glutamate => N-Formyl-L-glutamate. Reaction R02286. No gene is listed for this step.
5. N-Formyl-L-glutamate => L-Glutamate. Reaction R00525. No gene is listed for this step.
Alternative to steps 4-5: N-Formimino-L-glutamate => L-Glutamate. N-Formimino-L-glutamate + H2O <=> L-Glutamate + Formamide (R02285, EC 3.5.3.8). Catalysed by formiminoglutamase: H4075_09190, H4075_20740.

## Further reactions
Imidazole-4-acetaldehyde => Imidazole-4-acetate. Imidazole-4-acetaldehyde + NAD+ + H2O <=> Imidazole-4-acetate + NADH + H+ (R04065, EC 1.2.1.3). Catalysed by aldehyde dehydrogenase (NAD+): H4075_01510.

This pathway is Histidine metabolism - Lacibacter sediminis.
KEGG pathway lacs00340
Class: Metabolism > Amino acid metabolism

## Modules complete in this genome
Histidine biosynthesis, PRPP => histidine (M00026)
Histidine degradation, histidine => N-formiminoglutamate => glutamate (M00045)
